Photosynthesis > calvin cycle > fructose 1,6-bisphosphate aldolase
Solanum tuberosum, MapMan bin assignment (PLAZA 5.0)

Identifier: 1.2.5
Parent bin: Photosynthesis > calvin cycle

Genes assigned to this bin (4):
- PGSC0003DMG400003123
- PGSC0003DMG400012012
- LOC102606020 (fructose-bisphosphate aldolase 1, chloroplastic-like)
- PGSC0003DMG400030565
